Organism: Micromonospora pattaloongensis. Proteins placed by automatic annotation (unreviewed entries).

Member: glucosamine-1-phosphate N-acetyltransferase (EC 2.3.1.157); UDP-N-acetylglucosamine diphosphorylase (EC 2.7.7.23). Genes: glmU (SAMN05444365_101429, A0A1H3GII5)
  alpha-D-glucosamine 1-phosphate + acetyl-CoA = N-acetyl-alpha-D-glucosamine 1-phosphate + CoA + H(+) [RHEA:13725]
  N-acetyl-alpha-D-glucosamine 1-phosphate + UTP + H(+) = UDP-N-acetyl-alpha-D-glucosamine + diphosphate [RHEA:13509]

Pathway: LPS lipid A biosynthesis (bacterial outer membrane biogenesis) in Micromonospora pattaloongensis.
